FAD biosynthesis in Gymnorhina tibicen

Class: Cofactor biosynthesis. Proteins placed by automatic annotation (unreviewed entries).

Sub-pathway: FAD from FMN
Step 1 of 1: FAD synthase (EC 2.7.7.2). Genes: Flad1 (GYMTIB_R03231, A0A7L1AZ94)
  FMN + ATP + H(+) = FAD + diphosphate [RHEA:17237]
